# Biosynthesis of various antibiotics - Pseudogulbenkiania sp. NH8B
KEGG pathway pse00998
Organism: Pseudogulbenkiania sp. NH8B (Prokaryotes > Bacteria > Betaproteobacteria > Pseudogulbenkiania)
Genes are placed on KEGG's reference pathway by orthology. The organism may not use every step.
Class: Metabolism > Biosynthesis of other secondary metabolites

Reactions:
Anthraniloyl-CoA => 2-Methylquinolin-4-ol. Anthraniloyl-CoA + 2 Malonyl-CoA <=> 2-Methylquinolin-4-ol + 3 CO2 + 3 CoA (R12049, EC 2.3.1.-). Catalysed by acyl carrier protein: NH8B_1249, NH8B_3236, NH8B_2262.
O-Phospho-L-serine => N-[(2S)-2-Amino-2-carboxyethyl]-L-glutamate. O-Phospho-L-serine + L-Glutamate <=> N-[(2S)-2-Amino-2-carboxyethyl]-L-glutamate + Orthophosphate (R11705, EC 2.5.1.140). Catalysed by N-(2-amino-2-carboxyethyl)-L-glutamate synthase: NH8B_2511.
